Biosynthesis of various plant secondary metabolites - Spirosoma oryzicola
KEGG pathway soq00999
Organism: Spirosoma oryzicola (Prokaryotes > Bacteria > Bacteroidota > Spirosoma)
The steps and any description are KEGG's general ones. This genome's genes are matched to them by orthology.
Class: Metabolism > Biosynthesis of other secondary metabolites

[Reactions]
* L-Methionine => S-Adenosyl-L-methionine. Orthophosphate + Diphosphate + S-Adenosyl-L-methionine <=> ATP + L-Methionine + H2O (R00177, EC 2.5.1.6). Catalysed by S-adenosylmethionine synthetase: metK (LQ777_18590).
* cis-beta-D-Glucosyl-2-hydroxycinnamate => cis-2-Hydroxycinnamate. cis-beta-D-Glucosyl-2-hydroxycinnamate + H2O <=> cis-2-Hydroxycinnamate + D-Glucose (R04998, EC 3.2.1.21). Catalysed by beta-glucosidase: LQ777_08105, LQ777_15495; beta-glucosidase: LQ777_05190.
